Brassinosteroid signaling

Organism: Nelumbo nucifera
Source: Plant Reactome R-NNU-5632095; GO: brassinosteroid mediated signaling pathway (GO:0009742)

Inferred computationally, by protein orthology, from the curated rice pathway; names of forms and residue numbers follow that pathway's proteins.

Part of: Hormone signaling, transport, and metabolism; Regulation of seed size

Steps, following the curated links (steps without a link are placed after those that make their inputs):

Step 1. Phosphorylated BZR/BES transportd to the cytosol
Reaction: phosphoprylated BZR/BES [nucleoplasm] -> phosphoprylated BZR/BES [cytosol]
Where:
  phosphoprylated BZR/BES = any of phospho-NNU_05446-RA, phospho-NNU_16158-RA
  phospho-NNU_05446-RA: with O-phospho-L-serine
  phospho-NNU_16158-RA: with O-phospho-L-serine

Step 2. Phospho BZR/BES is dephosphorylated
Reaction: phosphoprylated BZR/BES -> BZR/BES
Location: nucleoplasm
Catalysed by: PP2A, phosphoprotein phosphatase activity (EC 3.1.3.55)
Where:
  BZR/BES = any of NNU_05446-RA, NNU_16158-RA
  PP2A = any of Homologues of PP2A-like (LOC_Os02g13110), NNU_25072-RA, NNU_02989-RA
  Homologues of PP2A-like (LOC_Os02g13110) = any of NNU_12017-RA, NNU_16809-RA, NNU_21887-RA
Next: step 3

Step 3. Transcription of LIC
Outputs: NNU_24782-RA
Location: nucleoplasm

Step 4. Transcription of BZR
Outputs: BZR/BES
Location: nucleoplasm

Step 5. transcription of ILI1
Outputs: Homologues of ILI (LOC_Os04g54900)
Location: nucleoplasm
Activators (+): BZR/BES
Negative regulators: NNU_24782-RA
Where:
  Homologues of ILI (LOC_Os04g54900) = any of NNU_07235-RA, NNU_07840-RA, NNU_07844-RA

Step 6. transcription of IBH1
Outputs: NNU_00285-RA
Location: nucleoplasm
Activators (+): NNU_24782-RA
Negative regulators: BZR/BES | Homologues of ILI (LOC_Os04g54900)

Step 7. BZR recruits TPR
Reaction: BZR/BES + Homologues of TPL/TPR2 -> BZR/TPR
Location: nucleoplasm
Where:
  Homologues of TPL/TPR2 = any of NNU_23732-RA, NNU_10960-RA, NNU_23207-RA, NNU_26441-RA, NNU_11373-RA, NNU_11217-RA, NNU_13978-RA, NNU_08457-RA, NNU_26522-RA
  BZR/TPR = complex of BZR/BES, Homologues of TPL/TPR2

Step 8. BZR interacts with PIF4
Reaction: BZR/BES + Homologues of PIF like (LOC_Os03g56950) -> BZR/PIF4
Location: nucleoplasm
Where:
  Homologues of PIF like (LOC_Os03g56950) = any of NNU_21285-RA, NNU_16716-RA
  BZR/PIF4 = complex of BZR/BES, Homologues of PIF like (LOC_Os03g56950)

Step 9. BIM1 like interacts with BZR
Reaction: Homologues of BIM1 like + BZR/BES -> BZR/BIM1
Location: nucleoplasm
Where:
  Homologues of BIM1 like = any of NNU_07499-RA, NNU_04402-RA
  BZR/BIM1 = complex of Homologues of BIM1 like, BZR/BES

Step 10. OsBSU is phosphorylated
Reaction: Homologues of OsBSU (LOC_Os05g05240) -> Homologues of Phospho OsBSU
Location: cytosol
Catalysed by: Homologues of Phospho BSK1 [plasma membrane], protein serine/threonine kinase activity (EC 2.7.11.-)
Where:
  Homologues of OsBSU (LOC_Os05g05240) = any of NNU_25570-RA, NNU_09762-RA, NNU_06864-RA
  Homologues of Phospho OsBSU = any of phospho-NNU_25570-RA, phospho-NNU_09762-RA, phospho-NNU_06864-RA
  phospho-NNU_25570-RA: with O-phospho-L-serine
  phospho-NNU_09762-RA: with O-phospho-L-serine
  phospho-NNU_06864-RA: with O-phospho-L-serine
  Homologues of Phospho BSK1 = any of phospho-NNU_09612-RA, phospho-NNU_23954-RA
  phospho-NNU_09612-RA: with O-phospho-L-serine
  phospho-NNU_23954-RA: with O-phospho-L-serine

Step 11. phosphorylated BSU transported to nucleus
Reaction: Homologues of Phospho OsBSU [cytosol] -> Homologues of Phospho OsBSU [nucleoplasm]

Step 12. 14-3-3 binds Phospho BKT1
Reaction: Homologues of 14-3-3 (LOC_Os03g50290) + phospho-NNU_13535-RA -> 14-3-3/Phospho BKI1 complex
Location: cytosol
Where:
  Homologues of 14-3-3 (LOC_Os03g50290) = any of NNU_00542-RA, NNU_22679-RA
  phospho-NNU_13535-RA: with O-phospho-L-serine
  14-3-3/Phospho BKI1 complex = complex of Homologues of 14-3-3 (LOC_Os03g50290), phospho-NNU_13535-RA

Step 13. 14-3-3 retains Phospho BZR/BES in cytosol
Reaction: Homologues of 14-3-3 (LOC_Os03g50290) + phosphoprylated BZR/BES -> 14-3-3/Phosphorylated BZR complex
Location: cytosol
Negative regulators: 14-3-3/Phospho BKI1 complex
Where:
  14-3-3/Phosphorylated BZR complex = complex of Homologues of 14-3-3 (LOC_Os03g50290), phosphoprylated BZR/BES

Step 14. Transcription of DLT
Outputs: NNU_08209-RA
Location: nucleoplasm

Members (34): NNU_00285-RA, NNU_00542-RA, NNU_02989-RA, NNU_04402-RA, NNU_05446-RA, NNU_06864-RA, NNU_07235-RA, NNU_07499-RA, NNU_07840-RA, NNU_07844-RA, NNU_08209-RA, NNU_08457-RA, NNU_09612-RA, NNU_09762-RA, NNU_10960-RA, NNU_11217-RA, NNU_11373-RA, NNU_12017-RA, NNU_13535-RA, NNU_13978-RA, NNU_16158-RA, NNU_16716-RA, NNU_16809-RA, NNU_21285-RA, NNU_21887-RA, NNU_22679-RA, NNU_23207-RA, NNU_23732-RA, NNU_23954-RA, NNU_24782-RA, NNU_25072-RA, NNU_25570-RA, NNU_26441-RA, NNU_26522-RA